# Brenneria uluponensis LS101

Carbohydrate-active enzymes of this genome, by CAZy family (locus or protein name [GenBank protein]).
Taxonomy ID: 3057057
Lineage: cellular organisms; Bacteria; Pseudomonadati; Pseudomonadota; Gammaproteobacteria; Enterobacterales; Pectobacteriaceae; Brenneria
Glycoside Hydrolases (GH) in 45 proteins; GlycosylTransferases (GT) in 47 proteins; Polysaccharide Lyases (PL) in 9 proteins; Carbohydrate Esterases (CE) in 5 proteins; Carbohydrate-Binding Modules (CBM) in 6 proteins

GH1
  PCO85_20350 [WJV53477.1]
  PCO85_12330 (AscB) [WJV52045.1]
  PCO85_22465 [WJV53849.1]
GH2
  PCO85_13900 [WJV52333.1]
GH3
  PCO85_13250 [WJV52214.1]
  PCO85_12635 (NagZ) [WJV52103.1]
  PCO85_17690 [WJV53007.1]
  PCO85_08285 (BglX) [WJV55376.1]
GH4
  PCO85_17735 [WJV53016.1]
  PCO85_13350 [WJV52230.1]
GH8
  PCO85_22265 [WJV53814.1]
GH23
  PCO85_19780 (SltY) [WJV53374.1]
  PCO85_14315 [WJV52407.1]
  PCO85_16295 [WJV52766.1]
  PCO85_16630 (MltF) [WJV52830.1]
  PCO85_05765 (MltC) [WJV54932.1]
  PCO85_11085 [WJV55878.1]
GH23+CBM50+CBM50
  PCO85_17085 (MltD) [WJV52903.1]
GH24
  PCO85_10095 [WJV55700.1]
GH28
  PCO85_21680 [WJV53713.1]
GH30
  PCO85_02405 [WJV54348.1]
GH31
  PCO85_12605 [WJV52097.1]
GH32
  PCO85_20525 [WJV53508.1]
GH33
  PCO85_22425 [WJV53842.1]
GH37
  PCO85_09075 (TreA) [WJV55521.1]
GH42
  PCO85_14595 [WJV52457.1]
GH53
  PCO85_14600 [WJV52458.1]
GH68
  PCO85_20145 [WJV53440.1]
GH73
  PCO85_13010 (FlgJ) [WJV52174.1]
GH77
  PCO85_01750 (MalQ) [WJV54231.1]
  PCO85_04995 (MalQ) [WJV54795.1]
GH88
  PCO85_11380 [WJV55925.1]
GH102
  PCO85_05900 (MltA) [WJV54955.1]
GH103
  PCO85_04190 (MltB) [WJV54654.1]
GH104
  PCO85_17330 [WJV52944.1]
  PCO85_03140 [WJV54473.1]
GH105
  PCO85_18200 [WJV53097.1]
GH127
  PCO85_13405 [WJV52240.1]
GHnc
  PCO85_23120 [WJV56210.1]
  PCO85_05300 [WJV54847.1]
  PCO85_12680 (MltG) [WJV52112.1]
GT1
  PCO85_14735 [WJV52481.1]
GT2
  PCO85_12870 [WJV52146.1]
  PCO85_19120 [WJV53254.1]
  PCO85_12780 (MdoH) [WJV52131.1]
  PCO85_12905 (fragment) [WJV52153.1]
  PCO85_03885 [WJV54600.1]
  PCO85_00470 [WJV55950.1]
  PCO85_07560 (fragment) [WJV55254.1]
  PCO85_22285 (BcsA) [WJV53816.1]
  PCO85_22650 (ArnC) [WJV53883.1]
  PCO85_03865 [WJV54596.1]
GT4
  PCO85_19105 [WJV53251.1]
  PCO85_15560 [WJV52635.1]
  PCO85_15565 [WJV52636.1]
  PCO85_15540 [WJV52631.1]
  PCO85_03930 [WJV54608.1]
  PCO85_00460 [WJV54003.1]
  PCO85_03925 [WJV54607.1]
  PCO85_00445 [WJV54000.1]
GT4+GT4+GT2
  PCO85_03870 [WJV54597.1]
GT5
  PCO85_21190 (GlgA) [WJV53625.1]
GT9
  PCO85_00455 [WJV54002.1]
  PCO85_00430 (RfaF) [WJV53997.1]
  PCO85_00435 (RfaC) [WJV53998.1]
  PCO85_00440 (RfaQ) [WJV53999.1]
GT19
  PCO85_06065 (LpxB) [WJV54986.1]
GT20
  PCO85_21530 (OtsA) [WJV53688.1]
GT26
  PCO85_21610 (WecG) [WJV53699.1]
GT28
  PCO85_19385 (MurG) [WJV53301.1]
GT30
  PCO85_00465 (WaaA) [WJV54004.1]
GT35
  PCO85_21185 (GlgP) [WJV53624.1]
  PCO85_04990 (MalP) [WJV54794.1]
  PCO85_01745 (MalP) [WJV54230.1]
GT51
  PCO85_16940 (MrcB) [WJV52879.1]
  PCO85_02070 (MtgA) [WJV54291.1]
  PCO85_01830 (MrcA) [WJV54246.1]
GT56
  PCO85_21620 [WJV53701.1]
GT81
  PCO85_11050 [WJV55873.1]
GT83
  PCO85_22635 (ArnT) [WJV53880.1]
GT84+GH189+GH94
  PCO85_14575 [WJV52453.1]
GT119
  PCO85_19390 (FtsW) [WJV53302.1]
  PCO85_07065 (MrdB) [WJV55169.1]
GT120
  PCO85_21615 (WzyE) [WJV53700.1]
GT140
  PCO85_03855 (fragment) [WJV54594.1]
GTnc
  PCO85_12900 (fragment) [WJV52152.1]
  PCO85_19110 [WJV53252.1]
PL1
  PCO85_16590 [WJV52822.1]
  PCO85_21170 [WJV53621.1]
  PCO85_02965 (fragment) [WJV55975.1]
  PCO85_02960 (fragment) [WJV54442.1]
  PCO85_21165 [WJV56165.1]
PL2
  PCO85_10355 [WJV55748.1]
PL9
  PCO85_22815 [WJV53914.1]
PL22
  PCO85_10250 [WJV55730.1]
PL38
  PCO85_02075 [WJV54292.1]
CE4
  PCO85_17945 (PuuE) [WJV53054.1]
CE8
  PCO85_16600 [WJV52824.1]
CE9
  PCO85_07200 (NagA) [WJV55189.1]
CE11
  PCO85_19355 (LpxC) [WJV53296.1]
CE12
  PCO85_16595 [WJV52823.1]
CBM48+GH13
  PCO85_21205 (GlgB) [WJV53628.1]
  PCO85_21200 (GlgX) [WJV53627.1]
CBM50
  PCO85_18120 (NlpD) [WJV53084.1]
  PCO85_09780 (MepM) [WJV55646.1]
CBM50+CBM50
  PCO85_20000 (AmiB) [WJV56151.1]